RNA processing > organelle machinery > pre-mRNA splicing > mitochondrial RNA splicing > group-II intron splicing > splicing factor (MISF68)
Oropetium thomaeum, MapMan bin assignment (PLAZA 5.0)

Identifier: 16.11.4.2.1.11
Parent bin: RNA processing > organelle machinery > pre-mRNA splicing > mitochondrial RNA splicing > group-II intron splicing

Genes assigned to this bin (1):
- Ot_Chr1_g19101
